Organism: Anabas testudineus. Proteins placed by automatic annotation (unreviewed entries).

Other members. Genes: CYP17A1 (A0A3Q1HUE4)

Pathway: steroid biosynthesis (lipid metabolism) in Anabas testudineus.
